Organism: Ectothiorhodospira haloalkaliphila. Proteins placed by automatic annotation (unreviewed entries).

Sub-pathway: D-glyceraldehyde 3-phosphate and glycerone phosphate from D-glucose
Step 2 of 4: glucose-6-phosphate isomerase (EC 5.3.1.9). Genes: pgi (M911_03680, W8KGX6)
  alpha-D-glucose 6-phosphate = beta-D-fructose 6-phosphate [RHEA:11816]
Step 4 of 4: fructose-bisphosphate aldolase (EC 4.1.2.13). Genes: M911_14370 (W8KK50)
  beta-D-fructose 1,6-bisphosphate = D-glyceraldehyde 3-phosphate + dihydroxyacetone phosphate [RHEA:14729]

Sub-pathway: D-glyceraldehyde 3-phosphate from glycerone phosphate
Step 1 of 1: triose-phosphate isomerase (EC 5.3.1.1). Genes: tpiA (M911_04510, W8KFL1)
  D-glyceraldehyde 3-phosphate = dihydroxyacetone phosphate [RHEA:18585]

Sub-pathway: pyruvate from D-glyceraldehyde 3-phosphate
Step 2 of 5: phosphoglycerate kinase (EC 2.7.2.3). Genes: pgk (M911_14380, W8KX90)
  (2R)-3-phosphoglycerate + ATP = (2R)-3-phospho-glyceroyl phosphate + ADP [RHEA:14801]
Step 3 of 5: phosphoglycerate mutase (2,3-diphosphoglycerate-dependent) (EC 5.4.2.11); phosphoglycerate mutase (2,3-diphosphoglycerate-independent) (EC 5.4.2.12). Genes: gpmI (M911_01245, W8KE66)
  (2R)-2-phosphoglycerate = (2R)-3-phosphoglycerate [RHEA:15901]
Step 4 of 5: phosphopyruvate hydratase (EC 4.2.1.11). Genes: eno (M911_05600, W8KT39)
  (2R)-2-phosphoglycerate = phosphoenolpyruvate + H2O [RHEA:10164]
Step 5 of 5: pyruvate kinase (EC 2.7.1.40). Genes: M911_14375 (W8L8I9)
  pyruvate + ATP = phosphoenolpyruvate + ADP + H(+) [RHEA:18157]

Not placed at a step:
Other members. Genes: M911_13295 (W8L7Z3)

Pathway: glycolysis (carbohydrate degradation) in Ectothiorhodospira haloalkaliphila.
